EMBL GEMs Tistrella mobilis KA081020 065: Pyrimidine catabolism
Organism: Tistrella mobilis KA081020 065
3 reactions and 2 genes.
The model file names no subsystems; reactions are grouped by the subsystem or pathway that their identifiers have in BiGG, VMH, KEGG or MetaCyc, so a group may be only a fragment of its pathway.

1. Dihydropyrimidinase (5,6-dihydrouracil) (DHPM1), EC 3.5.2.2
   5,6-dihydrouracil + H2O → H+ + N-Carbamoyl-beta-alanine  (cytosol)

2. B-ureidopropionase (UPPN), EC 3.5.1.6
   2 H+ + H2O + N-Carbamoyl-beta-alanine → Beta-Alanine + CO2 + Ammonium  (cytosol)
   Genes: WP_014747978.1

3. Dihydrouracil dehydrogenase (NADP) (DURAD), EC 1.3.1.2
   5,6-dihydrouracil + NADP+ ⇌ H+ + NADPH + Uracil  (cytosol)
   Genes: WP_014747976.1

Genes: WP_014747976.1, WP_014747978.1